Organism: Luteimicrobium xylanilyticum. Proteins placed by automatic annotation (unreviewed entries).

Sub-pathway: sulfite from sulfate
Step 1 of 3: sulfate adenylyltransferase (EC 2.7.7.4). Genes: cysN (KDY119_02595, A0A5P9QCP3)
  sulfate + ATP + H(+) = adenosine 5'-phosphosulfate + diphosphate [RHEA:18133]
Step 2 of 3: adenylyl-sulfate kinase (EC 2.7.1.25). Genes: met3 (KDY119_02599, A0A5P9QC93)
  adenosine 5'-phosphosulfate + ATP = 3'-phosphoadenylyl sulfate + ADP + H(+) [RHEA:24152]

Pathway: hydrogen sulfide biosynthesis (sulfur metabolism) in Luteimicrobium xylanilyticum.
